XMP biosynthesis via de novo pathway in Tepidibacter thalassicus DSM 15285

Class: Purine metabolism. Proteins placed by automatic annotation (unreviewed entries).

Sub-pathway: XMP from IMP
Step 1 of 1: IMP dehydrogenase (EC 1.1.1.205). Genes: guaB (SAMN02744040_01791, A0A1M5SK45)
  IMP + NAD(+) + H2O = XMP + NADH + H(+) [RHEA:11708]
